L-valine degradation in Mycobacterium cookii

Class: Amino-acid degradation. Proteins placed by automatic annotation (unreviewed entries).

Member: 3-hydroxyisobutyrate dehydrogenase (EC 1.1.1.31). Genes: mmsB (MCOO_42450, A0A7I7L1J5)
  3-hydroxy-2-methylpropanoate + NAD(+) = 2-methyl-3-oxopropanoate + NADH + H(+) [RHEA:17681]
